Urea cycle in Malikia spinosa

Class: Nitrogen metabolism. Proteins placed by automatic annotation (unreviewed entries).

Sub-pathway: L-ornithine and urea from L-arginine
Step 1 of 1: arginase (EC 3.5.3.1). Genes: rocF (C6P61_04100, A0A2S9KHC3)
  L-arginine + H2O = urea + L-ornithine [RHEA:20569]
